Pathway: ABC transporters - Tepidanaerobacter acetatoxydans Re1
KEGG pathway tep02010
Organism: Tepidanaerobacter acetatoxydans Re1 (Prokaryotes > Bacteria > Clostridia > Tepidanaerobacter)
Genes are placed on KEGG's reference pathway by orthology. The organism may not use every step.
Only part of this genome's gene assignments is listed here.
Class: Environmental Information Processing > Membrane transport

## Interactions and regulation (reference wiring, genes placed by orthology)
Key: -> activation, -| inhibition, => induced expression, =| repressed expression, --- binding, -+- dissociation, ..> indirect effect, -/- lost interaction, ... state change.
Orthophosphate is linked to TepRe1_0985 [pstB] (relation type not given)
L-Valine/L-Leucine/L-Isoleucine is linked to the complex of TepRe1_1745 [livF] + TepRe1_1619 [livK] (relation type not given)
Oligopeptide is linked to TepRe1_0784 [oppD] (relation type not given)
Adenosine/Inosine/Uridine is linked to the complex of TepRe1_1996 [nupC] + TepRe1_1997 [nupB] (relation type not given)
Zinc cation is linked to the complex of TepRe1_0102 [znuC] + TepRe1_0103 [znuB] (relation type not given)
Methyl beta-D-galactoside is linked to TepRe1_0747 [mglB] (relation type not given)
D-Xylose is linked to TepRe1_1840 [xylF] (relation type not given)
AI-2/D-Ribose/D-Xylose is linked to the complex of TepRe1_0651 [rbsC] + TepRe1_0477 [rbsB]/TepRe1_2056 [rbsB] (relation type not given)
Cobalt ion is linked to TepRe1_0449 [cbiO] (relation type not given)
Nickel is linked to TepRe1_0449 [cbiO] (relation type not given)

## Genes
TepRe1_1745: Fe(3+)-transporting ATPase [K01996]
TepRe1_1619: Extracellular ligand-binding receptor [K01999]
TepRe1_0449: hypothetical protein [K02006]
TepRe1_0985: phosphate ABC transporter, ATPase subunit [K02036; EC 7.3.2.1]
TepRe1_1659: cell division ATP-binding protein FtsE [K09812]
TepRe1_0103: ABC-type transporter, integral membrane subunit [K09816]
TepRe1_0102: Sulfate-transporting ATPase [K09817; EC 7.2.2.20]
TepRe1_0477: periplasmic binding protein/LacI transcriptional regulator [K10439]
TepRe1_2056: periplasmic binding protein/LacI transcriptional regulator [K10439]
TepRe1_0651: ABC-type transporter, integral membrane subunit [K10440]
TepRe1_0747: D-galactose-binding periplasmic protein precursor [K10540]
TepRe1_1840: periplasmic sugar-binding protein [K10543]
TepRe1_0784: oligopeptide/dipeptide ABC transporter, ATPase subunit [K15583]
TepRe1_1721: hypothetical protein [K16919]
TepRe1_0907: ABC transporter related protein [K19350]
TepRe1_1997: ABC-type transporter, integral membrane subunit [K23535]
TepRe1_1996: ABC-type transporter, integral membrane subunit [K23536]
